1841481 (GEMsforTrophicLevels): Xenobiotics metabolism
Organism: Seriola lalandi dorsalis
143 reactions and 88 genes.

1. HMR_6992, EC 1.14.14.1
   benzo[a]pyrene + H+ + NADPH + O2 -> benzo[a]pyrene-9,10-oxide + H2O + NADP+  (cytosol)
   Genes: ENSSLDG00000000503 or cyp1a or cyp1b1 or LOC111663301 or LOC111663275 or LOC111645298

2. HMR_6997
   benzo[a]pyrene-9,10-oxide -> 9-hydroxybenzo[a]pyrene  (cytosol)

3. HMR_7000, EC 1.14.14.1
   9-hydroxybenzo[a]pyrene + H+ + NADPH + O2 -> 9-hydroxybenzo[a]pyrene-4,5-oxide + H2O + NADP+  (cytosol)
   Genes: ENSSLDG00000000503 or cyp1a or cyp1b1 or LOC111663301 or LOC111663275 or LOC111645298

4. Microsomal Epoxide Hydrolase, EC 3.3.2.9
   benzo[a]pyrene-9,10-oxide + H2O -> 2 H+ + Benzo[A]Pyrene-9,10-Diol  (cytosol)
   Genes: ephx2

5. HMR_6993, EC 1.14.14.1
   benzo[a]pyrene + H+ + NADPH + O2 -> benzo[a]pyrene-7,8-oxide + H2O + NADP+  (cytosol)
   Genes: ENSSLDG00000000503 or cyp1a or cyp1b1 or LOC111663301 or LOC111663275 or LOC111645298

6. HMR_6996, EC 3.3.2.9
   benzo[a]pyrene-7,8-oxide + H2O <-> benzo[a]pyrene-7,8-diol  (cytosol)
   Genes: ephx5 or LOC111664017 or LOC111664329

7. HMR_6998, EC 2.5.1.18
   benzo[a]pyrene-7,8-diol + GSH + H+ -> 7,8-dihydro-7-hydroxy-8-S-glutathionyl-benzo[a]pyrene + H2O  (cytosol)
   Genes: LOC111670689 or gstt2 or LOC111673313 or LOC111673312 or LOC111664256 or mgst1.2 or mgst3a or LOC111669838 or LOC111670063

8. HMR_6999, EC 1.14.14.1
   benzo[a]pyrene-7,8-diol + H+ + NADPH + O2 -> benzo[a]pyrene-7,8-dihydrodiol-9,10-oxide + H2O + NADP+  (cytosol)
   Genes: ENSSLDG00000000503 or cyp1a or cyp1b1 or LOC111663301 or LOC111663275 or LOC111645298

9. HMR_6994, EC 1.14.14.1
   benzo[a]pyrene + H+ + NADPH + O2 -> benzo[a]pyrene-4,5-oxide + H2O + NADP+  (cytosol)
   Genes: ENSSLDG00000000503 or cyp1a or cyp1b1 or LOC111663301 or LOC111663275 or LOC111645298

10. HMR_6995, EC 2.5.1.18
   4,5-dihydro-4-hydroxy-5-S-glutathionyl-benzo[a]pyrene <-> benzo[a]pyrene-4,5-oxide + GSH + H+  (cytosol)
   Genes: LOC111670689 or gstt2 or LOC111673313 or LOC111673312 or LOC111664256 or mgst1.2 or mgst3a or LOC111669838 or LOC111670063

11. Microsomal Epoxide Hydrolase, EC 3.3.2.9
   benzo[a]pyrene-4,5-oxide + H2O -> 2 H+ + Benzo[A]Pyrene-4,5-Diol  (cytosol)
   Genes: ephx2

12. HMR_7003, EC 2.5.1.18
   (1R,2S)-naphthalene 1,2-oxide + GSH -> (1R)-hydroxy-(2R)-glutathionyl-1,2-dihydronaphthalene + H+  (cytosol)
   Genes: LOC111670689 or gstt2 or LOC111673313 or LOC111673312 or LOC111664256 or mgst1.2 or mgst3a or LOC111669838 or LOC111670063

13. HMR_7013, EC 2.5.1.18
   (1S,2R)-naphthalene 1,2-oxide + GSH -> (1S)-hydroxy-(2S)-glutathionyl-1,2-dihydronaphthalene + H+  (cytosol)
   Genes: LOC111670689 or gstt2 or LOC111673313 or LOC111673312 or LOC111664256 or mgst1.2 or mgst3a or LOC111669838 or LOC111670063

14. HMR_7022, EC 2.5.1.18
   aflatoxin B1-exo-8,9-epoxide + GSH + H+ -> aflatoxin B1-exo-8,9-epoxide-GSH  (cytosol)
   Genes: LOC111670689 or gstt2 or LOC111673313 or LOC111673312 or LOC111664256 or mgst1.2 or mgst3a or LOC111669838 or LOC111670063

15. HMR_7029, EC 2.5.1.18
   GSH + trichloroethene -> hydrochloride + S-(1,2-dichlorovinyl)glutathione  (cytosol)
   Genes: LOC111670689 or gstt2 or LOC111673313 or LOC111673312 or LOC111664256 or mgst1.2 or mgst3a or LOC111669838 or LOC111670063

16. HMR_7041, EC 2.5.1.18
   bromobenzene-3,4-oxide + GSH + H+ -> 3,4-dihydro-3-hydroxy-4-S-glutathionyl bromobenzene  (cytosol)
   Genes: LOC111670689 or gstt2 or LOC111673313 or LOC111673312 or LOC111664256 or mgst1.2 or mgst3a or LOC111669838 or LOC111670063

17. HMR_7050, EC 2.5.1.18
   bromobenzene-2,3-oxide + GSH + H+ -> 2,3-dihydro-2-S-glutathionyl-3-hydroxy bromobenzene  (cytosol)
   Genes: LOC111670689 or gstt2 or LOC111673313 or LOC111673312 or LOC111664256 or mgst1.2 or mgst3a or LOC111669838 or LOC111670063

18. HMR_7079, EC 2.5.1.18
   1-nitronaphthalene-5,6-oxide + GSH + H+ -> 1-nitro-5-hydroxy-6-glutathionyl-5,6-dihydronaphthalene  (cytosol)
   Genes: LOC111670689 or gstt2 or LOC111673313 or LOC111673312 or LOC111664256 or mgst1.2 or mgst3a or LOC111669838 or LOC111670063

19. HMR_7080, EC 2.5.1.18
   1-nitronaphthalene-5,6-oxide + GSH + H+ -> 1-nitro-5-glutathionyl-6-hydroxy-5,6-dihydronaphthalene  (cytosol)
   Genes: LOC111670689 or gstt2 or LOC111673313 or LOC111673312 or LOC111664256 or mgst1.2 or mgst3a or LOC111669838 or LOC111670063

20. HMR_7083, EC 2.5.1.18
   1-nitronaphthalene-7,8-oxide + GSH + H+ -> 1-nitro-7-hydroxy-8-glutathionyl-7,8-dihydronaphthalene  (cytosol)
   Genes: LOC111670689 or gstt2 or LOC111673313 or LOC111673312 or LOC111664256 or mgst1.2 or mgst3a or LOC111669838 or LOC111670063

21. HMR_7084, EC 2.5.1.18
   1-nitronaphthalene-7,8-oxide + GSH + H+ -> 1-nitro-7-glutathionyl-8-hydroxy-7,8-dihydronaphthalene  (cytosol)
   Genes: LOC111670689 or gstt2 or LOC111673313 or LOC111673312 or LOC111664256 or mgst1.2 or mgst3a or LOC111669838 or LOC111670063

22. HMR_7089, EC 2.5.1.18
   2,2-dichloroacetaldehyde + GSH + H+ -> S-(2,2-dichloro-1-hydroxy)ethyl glutathione  (cytosol)
   Genes: LOC111670689 or gstt2 or LOC111673313 or LOC111673312 or LOC111664256 or mgst1.2 or mgst3a or LOC111669838 or LOC111670063

23. HMR_7092, EC 2.5.1.18
   1,1-dichloroethylene epoxide + GSH -> 2-(S-glutathionyl)acetyl chloride + hydrochloride  (cytosol)
   Genes: LOC111670689 or gstt2 or LOC111673313 or LOC111673312 or LOC111664256 or mgst1.2 or mgst3a or LOC111669838 or LOC111670063

24. HMR_7093, EC 2.5.1.18
   2-(S-glutathionyl)acetyl chloride + GSH -> 2-(S-glutathionyl)acetyl glutathione + hydrochloride  (cytosol)
   Genes: LOC111670689 or gstt2 or LOC111673313 or LOC111673312 or LOC111664256 or mgst1.2 or mgst3a or LOC111669838 or LOC111670063

25. HMR_7095
   2-(S-glutathionyl)acetyl glutathione + H2O -> 2-S-glutathionyl acetate + GSH  (cytosol)

26. HMR_7097, EC 2.5.1.18
   chloroacetyl chloride + GSH -> hydrochloride + S-(2-chloroacetyl)glutathione  (cytosol)
   Genes: LOC111670689 or gstt2 or LOC111673313 or LOC111673312 or LOC111664256 or mgst1.2 or mgst3a or LOC111669838 or LOC111670063

27. HMR_7100, EC 2.5.1.18
   2-bromoacetaldehyde + GSH -> 2 H+ + hydrobromic acid + S-(formylmethyl)glutathione  (cytosol)
   Genes: LOC111670689 or gstt2 or LOC111673313 or LOC111673312 or LOC111664256 or mgst1.2 or mgst3a or LOC111669838 or LOC111670063

28. HMR_7106
   3 H+ + S-(formylmethyl)glutathione -> S-(2-hydroxyethyl)glutathione  (cytosol)

29. HMR_7103
   1,2-dibromoethane + GSH -> glutathione episulfonium ion + 2 H+ + 2 hydrobromic acid  (cytosol)
   Genes: LOC111670689 or gstt2 or LOC111673313 or LOC111673312 or LOC111664256 or mgst1.2 or mgst3a or LOC111669838 or LOC111670063

30. HMR_7104
   glutathione episulfonium ion + H2O -> S-(2-hydroxyethyl)glutathione  (cytosol)

31. HMR_7094
   2-(S-glutathionyl)acetyl chloride + H2O -> 2-S-glutathionyl acetate + chloride + H+  (cytosol)

32. HMR_6535, EC 1.11.1.7
   H2O + hypochlorite <-> chloride + H+ + H2O2  (cytosol)
   Genes: pxdn or mpx or ENSSLDG00000016838 or ENSSLDG00000016877 or epx
   Evidence: PMID 10753880

33. HMR_7001, EC 1.14.14.1
   H+ + NADPH + naphthalene + O2 -> (1R,2S)-naphthalene 1,2-oxide + H2O + NADP+  (cytosol)
   Genes: ENSSLDG00000000503 or cyp1a or cyp1b1 or LOC111663301 or LOC111663275 or LOC111645298

34. HMR_7004, EC 3.3.2.9
   (1R,2S)-naphthalene 1,2-oxide + H2O -> 1,2-dihydronaphthalene-1,2-diol  (cytosol)
   Genes: ephx5 or LOC111664017 or LOC111664329

35. HMR_7005, EC 1.3.1.20
   1,2-dihydronaphthalene-1,2-diol + NADP+ -> H+ + NADPH + naphthalene-1,2-diol  (cytosol)
   Genes: LOC111666424 or akr1a1a or LOC111647757 or LOC111671508 or LOC111654469 or dhdh.2 or LOC111649507

36. HMR_7006
   naphthalene-1,2-diol -> 1,2-naphthoquinone + 2 H+  (cytosol)

37. HMR_7007
   1,2-dihydronaphthalene-1,2-diol + H+ + NADPH + O2 -> 1,2-dihydroxy-3,4-epoxy-1,2,3,4-tetrahydronaphthalene + H2O + NADP+  (cytosol)

38. HMR_7008
   (1R,2S)-naphthalene 1,2-oxide -> 1-naphthol  (cytosol)

39. HMR_7009
   1-naphthol + H+ + NADPH + O2 -> 1,4-dihydroxynaphthalene + H2O + NADP+  (cytosol)

40. HMR_7010
   1,4-dihydroxynaphthalene -> 1,4-naphthoquinone + 2 H+  (cytosol)

41. HMR_7011
   (1R,2S)-naphthalene 1,2-oxide -> 2-naphthol  (cytosol)

42. HMR_7012
   2-naphthol + H+ + NADPH + O2 -> H2O + NADP+ + naphthalene-1,2-diol  (cytosol)

43. HMR_7002, EC 1.14.14.1
   H+ + NADPH + naphthalene + O2 -> (1S,2R)-naphthalene 1,2-oxide + H2O + NADP+  (cytosol)
   Genes: ENSSLDG00000000503 or cyp1a or cyp1b1 or LOC111663301 or LOC111663275 or LOC111645298

44. HMR_7014, EC 3.3.2.9
   (1S,2R)-naphthalene 1,2-oxide + H2O -> 1,2-dihydronaphthalene-1,2-diol  (cytosol)
   Genes: ephx5 or LOC111664017 or LOC111664329

45. HMR_7015
   (1S,2R)-naphthalene 1,2-oxide -> 1-naphthol  (cytosol)

46. HMR_7016
   (1S,2R)-naphthalene 1,2-oxide -> 2-naphthol  (cytosol)

47. HMR_7017, EC 1.14.14.1
   aflatoxin B1 + H+ + NADPH + O2 -> aflatoxin Q1 + H2O + NADP+  (cytosol)
   Genes: ENSSLDG00000000503 or cyp1a or cyp1b1 or LOC111663301 or LOC111663275 or LOC111645298

48. HMR_7018, EC 1.14.14.1
   aflatoxin B1 + H+ + NADPH + O2 -> aflatoxin M1 + H2O + NADP+  (cytosol)
   Genes: cyp1a

49. HMR_7019, EC 1.14.14.1
   aflatoxin M1 + H+ + NADPH + O2 <-> aflatoxin M1-8,9-epoxide + H2O + NADP+  (cytosol)
   Genes: ENSSLDG00000000503 or cyp1a or cyp1b1 or LOC111663301 or LOC111663275 or LOC111645298

50. HMR_7020, EC 1.14.14.1
   aflatoxin B1 + H+ + NADPH + O2 -> aflatoxin B1-endo-8,9-epoxide + H2O + NADP+  (cytosol)
   Genes: cyp1a

51. HMR_7021, EC 1.14.14.1
   aflatoxin B1 + H+ + NADPH + O2 -> aflatoxin B1-exo-8,9-epoxide + H2O + NADP+  (cytosol)
   Genes: ENSSLDG00000000503 or cyp1a or cyp1b1 or LOC111663301 or LOC111663275 or LOC111645298

52. HMR_7023, EC 3.3.2.9
   aflatoxin B1-exo-8,9-epoxide + H2O -> aflatoxin B1 diol  (cytosol)
   Genes: ephx5 or LOC111664017 or LOC111664329

53. HMR_7024
   aflatoxin B1 diol -> aflatoxin B1 dialdehyde + H+  (cytosol)

54. HMR_7025, EC 1.1.1.11
   aflatoxin B1 dialdehyde + 2 H+ -> 1,2,3,4-tetrahydro-alpha,7-dihydroxy-beta-(hydroxymethyl)-9-methoxy-3,4-dioxocyclopenta[c][1]benzopyran-6-propanal  (cytosol)
   Genes: LOC111666424 or akr1a1a or LOC111647757 or LOC111654469

55. HMR_7026, EC 1.1.1.11
   1,2,3,4-tetrahydro-alpha,7-dihydroxy-beta-(hydroxymethyl)-9-methoxy-3,4-dioxocyclopenta[c][1]benzopyran-6-propanal + 3 H+ -> 6-[2,3-dihydroxy-1-(hydroxymethyl)propyl]-1,2-dihydro-7-hydroxy-9-methoxy-cyclopenta[c][1]benzopyran-3,4-dione  (cytosol)
   Genes: LOC111666424 or akr1a1a or LOC111647757 or LOC111654469

56. HMR_7027, EC 1.1.1.11
   aflatoxin B1 dialdehyde + 2 H+ -> alpha-(1,2-dihydroxyethyl)-1,2,3,4-tetrahydro-7-hydroxy-9-methoxy-3,4-dioxocyclopenta[c][1]benzopyran-6-acetaldehyde  (cytosol)
   Genes: LOC111666424 or akr1a1a or LOC111647757 or LOC111654469

57. HMR_7028, EC 1.1.1.11
   alpha-(1,2-dihydroxyethyl)-1,2,3,4-tetrahydro-7-hydroxy-9-methoxy-3,4-dioxocyclopenta[c][1]benzopyran-6-acetaldehyde + 3 H+ -> 6-[2,3-dihydroxy-1-(hydroxymethyl)propyl]-1,2-dihydro-7-hydroxy-9-methoxy-cyclopenta[c][1]benzopyran-3,4-dione  (cytosol)
   Genes: LOC111666424 or akr1a1a or LOC111647757 or LOC111654469

58. HMR_7030, EC 1.14.14.1
   H+ + NADPH + O2 + trichloroethene -> H2O + NADP+ + TAG epoxide  (cytosol)
   Genes: ENSSLDG00000000503 or cyp1a or cyp1b1 or LOC111663301 or LOC111663275 or LOC111645298

59. HMR_7031
   TAG epoxide -> dichloroacetyl chloride  (cytosol)

60. HMR_7032
   dichloroacetyl chloride + 2 NADPH + O2 -> chloride + dichloroacetate + H2O + 2 NADP+  (cytosol)

61. HMR_7033, EC 1.14.14.1
   H+ + NADPH + O2 + trichloroethene -> chloral + H2O + NADP+  (cytosol)
   Genes: ENSSLDG00000000503 or cyp1a or cyp1b1 or LOC111663301 or LOC111663275 or LOC111645298

62. HMR_7034
   chloral + H2O -> chloral hydrate  (cytosol)

63. HMR_7035, EC 1.2.1.5
   chloral hydrate + NAD+ -> 2 H+ + NADH + trichloroacetate  (cytosol)
   Genes: ENSSLDG00000007344 or LOC111665465 or aldh3b1 or aldh3a2b or aldh9a1b or aldh1a3 or aldh3b4

64. HMR_7037
   NADPH + trichloroacetate -> chloride + dichloroacetate + NADP+  (cytosol)

65. HMR_7038, EC 1.1.1.1
   chloral hydrate + H+ + NADH -> H2O + NAD+ + trichloroethanol  (cytosol)
   Genes: adhfe1 or ENSSLDG00000005847 or LOC111670222 or LOC111670219 or ENSSLDG00000009420 or LOC111648304

66. HMR_7036, EC 1.14.14.1
   H+ + 2 NADPH + 2 O2 + trichloroethanol -> 3 H2O + 2 NADP+ + trichloroacetate  (cytosol)
   Genes: ENSSLDG00000000503 or cyp1a or cyp1b1 or LOC111663301 or LOC111663275 or LOC111645298

67. HMR_7039, EC 2.4.1.17
   trichloroethanol + UDP-glucuronate -> H+ + trichloroethanol glucuronide + UDP  (cytosol)
   Genes: ENSSLDG00000001681 or ENSSLDG00000001689 or LOC111659137 or LOC111659156 or LOC111666533 or ENSSLDG00000004309 or ENSSLDG00000007780 or LOC111663095 or ugt5g1 or ENSSLDG00000021500 or LOC111668760 or ENSSLDG00000023172 or ENSSLDG00000023178 or ENSSLDG00000023717 or LOC111645698

68. HMR_7040, EC 1.14.14.1
   bromobenzene + H+ + NADPH + O2 -> bromobenzene-3,4-oxide + H2O + NADP+  (cytosol)
   Genes: ENSSLDG00000000503 or cyp1a or cyp1b1 or LOC111663301 or LOC111663275 or LOC111645298

69. HMR_7042, EC 3.3.2.9
   bromobenzene-3,4-oxide + H2O -> bromobenzene-3,4-dihydrodiol  (cytosol)
   Genes: ephx5 or LOC111664017 or LOC111664329

70. HMR_7047
   bromobenzene-3,4-dihydrodiol -> 4-bromocatechol + 2 H+  (cytosol)

71. HMR_7046
   4-bromocatechol -> 4-bromo-3,5-cyclohexadiene-1,2-dione + 2 H+  (cytosol)

72. HMR_7043
   bromobenzene-3,4-oxide -> 4-bromophenol  (cytosol)

73. HMR_7045
   4-bromophenol-2,3-epoxide -> 4-bromocatechol  (cytosol)

74. HMR_7048, EC 1.14.14.1
   bromobenzene + H+ + NADPH + O2 <-> bromobenzene-2,3-oxide + H2O + NADP+  (cytosol)
   Genes: ENSSLDG00000000503 or cyp1a or cyp1b1 or LOC111663301 or LOC111663275 or LOC111645298

75. HMR_7049
   2-bromophenol <-> bromobenzene-2,3-oxide  (cytosol)

76. HMR_7051, EC 3.3.2.9
   bromobenzene-2,3-oxide + H2O -> bromobenzene-2,3-dihydrodiol  (cytosol)
   Genes: ephx5 or LOC111664017 or LOC111664329

77. HMR_7052, EC 1.14.14.1
   7,12-dimethylbenz[a]anthracene + H+ + NADPH + O2 -> 1a,11b-dihydro-4,9-dimethylbenz[a]anthra[3,4-b]oxirene + H2O + NADP+  (cytosol)
   Genes: cyp1b1

78. HMR_7055, EC 3.3.2.9
   1a,11b-dihydro-4,9-dimethylbenz[a]anthra[3,4-b]oxirene + H2O -> trans-3,4-dihydro-3,4-dihydroxy-7,12-dimethylbenz[a]anthracene  (cytosol)
   Genes: ephx5 or LOC111664017 or LOC111664329

79. HMR_7056, EC 1.14.14.1
   H+ + NADPH + O2 + trans-3,4-dihydro-3,4-dihydroxy-7,12-dimethylbenz[a]anthracene -> (1aalpha,2beta,3alpha,11calpha)-1a,2,3,11c-tetrahydro-6,11-dimethylbenzo[6,7]phenanthro[3,4-b]oxirene-2,3-diol + H2O + NADP+  (cytosol)
   Genes: ENSSLDG00000000503 or cyp1a or cyp1b1 or LOC111663301 or LOC111663275 or LOC111645298

80. HMR_7053, EC 1.14.14.1
   7,12-dimethylbenz[a]anthracene + H+ + NADPH + O2 -> 7-hydroxymethyl-12-methylbenz[a]anthracene + H2O + NADP+  (cytosol)
   Genes: ENSSLDG00000000503 or cyp1a or cyp1b1 or LOC111663301 or LOC111663275 or LOC111645298

81. HMR_7057, EC 2.8.2.14
   7-hydroxymethyl-12-methylbenz[a]anthracene + PAPS -> 7-hydroxymethyl-12-methylbenz[a]anthracene sulfate + PAP  (cytosol)
   Genes: LOC111667157 or LOC111667159 or ENSSLDG00000005295 or LOC111667176 or LOC111651360 or sult2st3 or LOC111652851

82. HMR_7054, EC 1.14.14.1
   7,12-dimethylbenz[a]anthracene + H+ + NADPH + O2 -> 7,12-dimethylbenz[a]anthracene 5,6-oxide + H2O + NADP+  (cytosol)
   Genes: ENSSLDG00000000503 or cyp1a or cyp1b1 or LOC111663301 or LOC111663275 or LOC111645298

83. HMR_7058, EC 3.3.2.9
   7,12-dimethylbenz[a]anthracene 5,6-oxide + H2O -> trans-5,6-dihydro-5,6-dihydroxy-7,12-dimethylbenz[a]anthracene  (cytosol)
   Genes: ephx5 or LOC111664017 or LOC111664329

84. HMR_7059, EC 1.1.1.146, 1.1.1.184, 1.3.1.20
   4-(n-nitrosomethylamino)-1-(3-pyridyl)-1-butanone + H+ + NADPH -> 4-(methylnitrosamino)-1-(3-pyridyl)-1-butanol + NADP+  (cytosol)
   Genes: LOC111666424 or akr1a1a or LOC111647765 or dhrs4 or LOC111647757 or LOC111671508 or cbr1 or LOC111655724 or LOC111654469 or LOC111668680 or dhdh.2 or LOC111649507 or LOC111661991 or LOC111663062

85. HMR_7065, EC 2.4.1.17
   4-(methylnitrosamino)-1-(3-pyridyl)-1-butanol + UDP-glucuronate -> 4-(methylnitrosamino)-1-(3-pyridyl)-1-butanol glucuronide + UDP  (cytosol)
   Genes: ENSSLDG00000001681 or ENSSLDG00000001689 or LOC111659137 or LOC111659156 or LOC111666533 or ENSSLDG00000004309 or ENSSLDG00000007780 or LOC111663095 or ugt5g1 or ENSSLDG00000021500 or LOC111668760 or ENSSLDG00000023172 or ENSSLDG00000023178 or ENSSLDG00000023717 or LOC111645698

86. HMR_7066, EC 2.4.1.17
   4-(methylnitrosamino)-1-(3-pyridyl)-1-butanol + UDP-glucuronate -> NNAL-N-glucuronide + UDP  (cytosol)
   Genes: ENSSLDG00000001681 or ENSSLDG00000001689 or LOC111659137 or LOC111659156 or LOC111666533 or ENSSLDG00000004309 or ENSSLDG00000007780 or LOC111663095 or ugt5g1 or ENSSLDG00000021500 or LOC111668760 or ENSSLDG00000023172 or ENSSLDG00000023178 or ENSSLDG00000023717 or LOC111645698

87. HMR_7067
   4-(methylnitrosamino)-1-(3-pyridyl)-1-butanol + H+ + NADPH + O2 -> 4-(methylnitrosamino)-1-(3-pyridyl-N-oxide)-1-butanol + H2O + NADP+  (cytosol)

88. HMR_7060, EC 1.14.14.1
   4-(n-nitrosomethylamino)-1-(3-pyridyl)-1-butanone + H+ + NADPH + O2 -> 4-[(hydroxymethyl)nitrosoamino]-1-(3-pyridinyl)-1-butanone + H2O + NADP+  (cytosol)
   Genes: ENSSLDG00000000503 or cyp1a or cyp1b1 or LOC111663301 or LOC111663275 or LOC111645298

89. HMR_7068
   4-[(hydroxymethyl)nitrosoamino]-1-(3-pyridinyl)-1-butanone -> 4-(nitrosoamino)-1-(3-pyridinyl)-1-butanone + formaldehyde  (cytosol)

90. HMR_7069
   4-(nitrosoamino)-1-(3-pyridinyl)-1-butanone -> 4-hydroxy-1-(3-pyridinyl)-1-butanone + nitrogen  (cytosol)

91. HMR_7070
   4-hydroxy-1-(3-pyridinyl)-1-butanone + NADPH + O2 -> 3-succinoylpyridine + H+ + H2O + NADP+  (cytosol)

92. HMR_7062
   4-(n-nitrosomethylamino)-1-(3-pyridyl)-1-butanone + H+ + NADPH + O2 -> 4-(methylnitrosamino)-1-(1-oxido-3-pyridinyl)-1-butanone + H2O + NADP+  (cytosol)

93. HMR_7071
   4-hydroxy-4-(methylnitrosoamino)-1-(3-pyridinyl)-1-butanone -> 4-oxo-1-(3-pyridyl)-1-butanone + N-nitrosomethanamine  (cytosol)

94. HMR_7072
   4-oxo-1-(3-pyridyl)-1-butanone + H+ + NADPH + O2 -> 3-succinoylpyridine + H2O + NADP+  (cytosol)

95. HMR_7073
   1-(methylnitrosoamino)-4-(3-pyridinyl)-1,4-butanediol -> 5-(3-pyridyl)-2-hydroxytetrahydrofuran + N-nitrosomethanamine  (cytosol)

96. HMR_7074
   5-(3-pyridyl)-2-hydroxytetrahydrofuran + NADPH + O2 -> gamma-hydroxy-3-pyridinebutanoate + H2O + NADP+  (cytosol)

97. HMR_7077
   alpha-[3-[(hydroxymethyl)nitrosoamino]propyl]-3-pyridinemethanol -> alpha-[3-(nitrosoamino)propyl]-3-pyridinemethanol + formaldehyde  (cytosol)

98. HMR_7075
   alpha-[3-(nitrosoamino)propyl]-3-pyridinemethanol -> 1-(3-pyridinyl)-1,4-butanediol + nitrogen  (cytosol)

99. HMR_7076
   1-(3-pyridinyl)-1,4-butanediol + NADPH + O2 -> gamma-hydroxy-3-pyridinebutanoate + 2 H+ + H2O + NADP+  (cytosol)

100. HMR_7078, EC 1.14.14.1
   1-nitronaphthalene + 2 H+ + NADPH + O2 -> 1-nitronaphthalene-5,6-oxide + H2O + NADP+  (cytosol)
   Genes: ENSSLDG00000000503 or cyp1a or cyp1b1 or LOC111663301 or LOC111663275 or LOC111645298

101. HMR_7081, EC 3.3.2.9
   1-nitronaphthalene-5,6-oxide + H2O -> 1-nitro-5,6-dihydroxy-dihydronaphthalene  (cytosol)
   Genes: ephx5 or LOC111664017 or LOC111664329

102. HMR_7082, EC 1.14.14.1
   1-nitronaphthalene + 2 H+ + NADPH + O2 -> 1-nitronaphthalene-7,8-oxide + H2O + NADP+  (cytosol)
   Genes: ENSSLDG00000000503 or cyp1a or cyp1b1 or LOC111663301 or LOC111663275 or LOC111645298

103. HMR_7085
   1-nitronaphthalene + 3 H+ -> 1-nitrosonaphthalene + H2O  (cytosol)

104. HMR_7086
   1-nitrosonaphthalene + 2 H+ -> N-hydroxy-1-aminonaphthalene  (cytosol)

105. HMR_7087
   2 H+ + N-hydroxy-1-aminonaphthalene -> 1-naphthylamine + H2O  (cytosol)

106. HMR_7088, EC 1.14.14.1
   1,1-dichloroethylene + H+ + NADPH + O2 -> 2,2-dichloroacetaldehyde + H2O + NADP+  (cytosol)
   Genes: ENSSLDG00000000503 or cyp1a or cyp1b1 or LOC111663301 or LOC111663275 or LOC111645298

107. HMR_7090
   2,2-dichloroacetaldehyde + H2O -> 2,2-dichloro-1,1-ethanediol  (cytosol)

108. HMR_7091, EC 1.14.14.1
   1,1-dichloroethylene + H+ + NADPH + O2 -> 1,1-dichloroethylene epoxide + H2O + NADP+  (cytosol)
   Genes: ENSSLDG00000000503 or cyp1a or cyp1b1 or LOC111663301 or LOC111663275 or LOC111645298

109. HMR_7096, EC 1.14.14.1
   1,1-dichloroethylene + H+ + NADPH + O2 -> chloroacetyl chloride + H2O + NADP+  (cytosol)
   Genes: ENSSLDG00000000503 or cyp1a or cyp1b1 or LOC111663301 or LOC111663275 or LOC111645298

110. HMR_7098
   chloroacetyl chloride + H2O -> chloride + chloroacetic acid + 2 H+  (cytosol)

111. HMR_7688, EC 2.8.2.1
   PAPS + PNP -> 4-nitrophenyl-sulfate + H+ + PAP  (cytosol)
   Genes: LOC111667157 or LOC111667159 or ENSSLDG00000005295 or LOC111667176 or LOC111651360 or LOC111664175 or sult2st3 or LOC111652851 or sult5a1

112. HMR_8036, EC 1.14.15.3
   H+ + lauric acid + NADPH + O2 -> 12-hydroxydodecanoic acid + H2O + NADP+  (cytosol)
   Genes: cyp4t8 or cyp4f3 or ENSSLDG00000004743

113. HMR_8037, EC 1.14.15.3
   H+ + myristic acid + NADPH + O2 -> 14-hydroxytetradecanoic acid + H2O + NADP+  (cytosol)
   Genes: cyp4t8 or cyp4f3 or ENSSLDG00000004743

114. HMR_8038, EC 1.14.15.3
   H+ + NADPH + O2 + palmitate -> 16-hydroxyhexadecanoic acid + H2O + NADP+  (cytosol)
   Genes: cyp4t8 or cyp4f3 or ENSSLDG00000004743

115. HMR_8055, EC 1.14.13.32
   H+ + NADPH + nifedipine + O2 -> H2O + hydroxy-nifedipine + NADP+  (cytosol)
   Genes: ENSSLDG00000000503 or LOC111663301 or LOC111663275 or LOC111645298

116. HMR_8059, EC 1.14.14.1
   ebastine + H+ + NADPH + O2 -> H2O + hydroxylated-ebastine + NADP+  (endoplasmic reticulum)
   Genes: cyp4t8 or cyp4f3 or ENSSLDG00000004743

117. HMR_6536, EC 1.11.1.7
   H+ + hypochlorite + nitrite <-> H2O + nitryl-chloride  (cytosol)
   Genes: pxdn or mpx or ENSSLDG00000016838 or ENSSLDG00000016877 or epx
   Evidence: PMID 9450756

118. HMR_9569, EC 3.1.3.1, 3.1.3.2, 3.1.3.41
   4-nitrophenyl-phosphate + H2O -> Pi + PNP  (extracellular)
   Genes: LOC111652433 or acp2 or acp1 or ENSSLDG00000007344 or acp5a or LOC111665465 or LOC111658674 or aldh3a2b or alpl or acp6 or aldh9a1b or aldh1a3 or pxylp1 or aldh3b4
   Evidence: PMID 11797369, 1730777, 388794

119. Unspecific Monooxygenase, EC 1.14.14.1
   benzo[a]pyrene + H+ + NADPH + O2 -> H2O + NADP+ + Benzo[A]Pyrene-2,3-Oxide  (cytosol)

120. Microsomal Epoxide Hydrolase, EC 3.3.2.9
   H2O + Benzo[A]Pyrene-2,3-Oxide -> Benzo[A]Pyrene-2,3-Diol  (cytosol)
   Genes: ephx2

121. Unspecific Monooxygenase, EC 1.14.14.1
   H+ + NADPH + O2 + benzo[a]pyrene -> H2O + NADP+ + Benzo[A]Pyrene-2,3-Oxide  (endoplasmic reticulum)
   Genes: ENSSLDG00000000503 or cyp4t8 or cyp4f3 or ENSSLDG00000004743 or cyp19a1a or cyp1a or LOC111666923 or cyp1b1 or LOC111663301 or LOC111663275 or LOC111645298

122. Microsomal Epoxide Hydrolase, EC 3.3.2.9
   H2O + Benzo[A]Pyrene-2,3-Oxide -> Benzo[A]Pyrene-2,3-Diol  (endoplasmic reticulum)
   Genes: ephx5 or LOC111664017 or LOC111664329

123. Microsomal Epoxide Hydrolase, EC 3.3.2.9
   H2O + Benzo[A]Pyrene-2,3-Oxide -> Benzo[A]Pyrene-2,3-Diol  (peroxisome)
   Genes: ephx2

124. Microsomal Epoxide Hydrolase, EC 3.3.2.9
   H2O + benzo[a]pyrene-4,5-oxide -> 2 H+ + Benzo[A]Pyrene-4,5-Diol  (endoplasmic reticulum)
   Genes: ephx5 or LOC111664017 or LOC111664329

125. Microsomal Epoxide Hydrolase, EC 3.3.2.9
   H2O + benzo[a]pyrene-4,5-oxide -> 2 H+ + Benzo[A]Pyrene-4,5-Diol  (peroxisome)
   Genes: ephx2

126. Microsomal Epoxide Hydrolase, EC 3.3.2.9
   H2O + benzo[a]pyrene-9,10-oxide -> 2 H+ + Benzo[A]Pyrene-9,10-Diol  (endoplasmic reticulum)
   Genes: ephx5 or LOC111664017 or LOC111664329

127. Microsomal Epoxide Hydrolase, EC 3.3.2.9
   H2O + benzo[a]pyrene-9,10-oxide -> 2 H+ + Benzo[A]Pyrene-9,10-Diol  (peroxisome)
   Genes: ephx2

128. Unspecific Monooxygenase, EC 1.14.14.1
   7,12-dimethylbenz[a]anthracene + H+ + NADPH + O2 -> H2O + NADP+ + 7,12-Dimethylbenz[A]Anthracene-3,4-Oxide  (cytosol)

129. Microsomal Epoxide Hydrolase, EC 3.3.2.9
   H2O + 7,12-Dimethylbenz[A]Anthracene-3,4-Oxide -> 7,12-Dimethylbenz[A]Anthracene-3,4-Diol  (cytosol)
   Genes: ephx2

130. Unspecific Monooxygenase, EC 1.14.14.1
   H+ + NADPH + O2 + 7,12-Dimethylbenz[A]Anthracene-3,4-Diol -> H2O + NADP+ + 7,12-Dimethylbenz[A]Anthracene-3,4-Diol-1,2-Epoxide  (cytosol)

131. Unspecific Monooxygenase, EC 1.14.14.1
   H+ + NADPH + O2 + 7,12-dimethylbenz[a]anthracene -> H2O + NADP+ + 7,12-Dimethylbenz[A]Anthracene-3,4-Oxide  (endoplasmic reticulum)
   Genes: ENSSLDG00000000503 or cyp4t8 or cyp4f3 or ENSSLDG00000004743 or cyp19a1a or cyp1a or LOC111666923 or cyp1b1 or LOC111663301 or LOC111663275 or LOC111645298

132. Microsomal Epoxide Hydrolase, EC 3.3.2.9
   H2O + 7,12-Dimethylbenz[A]Anthracene-3,4-Oxide -> 7,12-Dimethylbenz[A]Anthracene-3,4-Diol  (endoplasmic reticulum)
   Genes: ephx5 or LOC111664017 or LOC111664329

133. Unspecific Monooxygenase, EC 1.14.14.1
   H+ + NADPH + O2 + 7,12-Dimethylbenz[A]Anthracene-3,4-Diol -> H2O + NADP+ + 7,12-Dimethylbenz[A]Anthracene-3,4-Diol-1,2-Epoxide  (endoplasmic reticulum)
   Genes: ENSSLDG00000000503 or cyp4t8 or cyp4f3 or ENSSLDG00000004743 or cyp19a1a or cyp1a or LOC111666923 or cyp1b1 or LOC111663301 or LOC111663275 or LOC111645298

134. Microsomal Epoxide Hydrolase, EC 3.3.2.9
   H2O + 7,12-Dimethylbenz[A]Anthracene-3,4-Oxide -> 7,12-Dimethylbenz[A]Anthracene-3,4-Diol  (peroxisome)
   Genes: ephx2

135. Unspecific Monooxygenase, EC 1.14.14.1
   H+ + NADPH + O2 + Dibenzo[A,L]Pyrene -> H2O + NADP+ + Dibenzo[A,L]Pyrene-11,12-Epoxide  (cytosol)

136. Microsomal Epoxide Hydrolase, EC 3.3.2.9
   H2O + Dibenzo[A,L]Pyrene-11,12-Epoxide -> Dibenzo[A,L]Pyrene-11,12-Diol  (cytosol)
   Genes: ephx2

137. Unspecific Monooxygenase, EC 1.14.14.1
   NADPH + O2 + Dibenzo[A,L]Pyrene-11,12-Diol -> H+ + H2O + NADP+ + Dibenzo[A,L]Pyrene-11,12-Diol-13,14-Epoxide  (cytosol)

138. Unspecific Monooxygenase, EC 1.14.14.1
   H+ + NADPH + O2 + Dibenzo[A,L]Pyrene -> H2O + NADP+ + Dibenzo[A,L]Pyrene-11,12-Epoxide  (endoplasmic reticulum)
   Genes: ENSSLDG00000000503 or cyp4t8 or cyp4f3 or ENSSLDG00000004743 or cyp19a1a or cyp1a or LOC111666923 or cyp1b1 or LOC111663301 or LOC111663275 or LOC111645298

139. Microsomal Epoxide Hydrolase, EC 3.3.2.9
   H2O + Dibenzo[A,L]Pyrene-11,12-Epoxide -> Dibenzo[A,L]Pyrene-11,12-Diol  (endoplasmic reticulum)
   Genes: ephx5 or LOC111664017 or LOC111664329

140. Unspecific Monooxygenase, EC 1.14.14.1
   NADPH + O2 + Dibenzo[A,L]Pyrene-11,12-Diol -> H+ + H2O + NADP+ + Dibenzo[A,L]Pyrene-11,12-Diol-13,14-Epoxide  (endoplasmic reticulum)
   Genes: ENSSLDG00000000503 or cyp4t8 or cyp4f3 or ENSSLDG00000004743 or cyp19a1a or cyp1a or LOC111666923 or cyp1b1 or LOC111663301 or LOC111663275 or LOC111645298

141. Microsomal Epoxide Hydrolase, EC 3.3.2.9
   H2O + Dibenzo[A,L]Pyrene-11,12-Epoxide -> Dibenzo[A,L]Pyrene-11,12-Diol  (peroxisome)
   Genes: ephx2

Boundary reactions, extracellular, both ways: lovastatin-hydroxyacid form; pitavastatin-M13.